# HIF-1 signaling pathway - Galeopterus variegatus (Sunda flying lemur)
KEGG pathway gvr04066
Organism: Galeopterus variegatus (Sunda flying lemur) (Eukaryotes > Animals > Mammals > Dermoptera)
The steps and any description are KEGG's general ones. This genome's genes are matched to them by orthology.
Class: Environmental Information Processing > Signal transduction

## Interactions and regulation (reference wiring, genes placed by orthology)
* Key: -> activation, -| inhibition, => induced expression, =| repressed expression, --- binding, -+- dissociation, ..> indirect effect, -/- lost interaction, ... state change.
* IL6 -> IL6R
* IL6R -> 103595356 [STAT3] (indirect effect)
* 103595356 [STAT3] => HIF1A
* 103605815 [IFNG]/103609732 [IFNG] -> IFNGR1/IFNGR2
* IFNGR1/IFNGR2 -> RELA/NFKB1 (indirect effect)
* RELA/NFKB1 => HIF1A
* EGF/IGF1 -> EGFR group (EGFR, IGF1R, ERBB2, 103604564 [INSR], 103604776 [EGFR])
* EGFR group -> MAP2K1/MAP2K2; PIK3CD group (PIK3CD, PIK3CA, PIK3CB, PIK3R3, PIK3R2, PIK3R1) (indirect effect)
* MAP2K1/MAP2K2 -> MAPK1/MAPK3
* MAPK1/MAPK3 -> MKNK1/MKNK2
* MAPK1/MAPK3 -| EIF4EBP1
* MKNK1/MKNK2 -> EIF4E2/EIF4E1B/EIF4E
* EIF4EBP1 -| EIF4E2/EIF4E1B/EIF4E
* PIK3CD group -> AKT3 group (AKT3, AKT1, AKT2, 103605698 [AKT])
* AKT3 group -> MTOR (indirect effect)
* MTOR -> RPS6KB2/RPS6KB1
* MTOR -| EIF4EBP1
* RPS6KB2/RPS6KB1 -> RPS6/103610692 [RP-S6e]
* Lipopolysaccharide -> TLR4
* TLR4 -> RELA/NFKB1 (indirect effect)
* the complex of VHL + RBX1 + ELOB + ELOC/103587032 [ELOC] -| HIF1A (ubiquitination)
* Nitric oxide -| EGLN2/EGLN3
* EGLN2/EGLN3 -> HIF1A
* Oxygen -> EGLN2/EGLN3
* Fe2+ -> EGLN2/EGLN3
* the complex of ARNT + EP300/CREBBP + HIF1A => TIMP1; LTBR; EPO; 103597300 [TF]/103597302 [TF]; TFRC; VEGFA; FLT1; EGF; SERPINE1; ANGPT1/ANGPT2/103611005 [ANGPT4]; TEK; EDN1; NOS2; NOS3; HMOX1/103582640 [HMOX1]; NPPA; SLC2A1; PDK1; HK3 group (HK3, HK1, HKDC1, HK2); PFKL/PFKP/PFKM; GAPDH group (GAPDH, 103588845 [GAPDH], 103591023 [GAPDH], 103595668 [GAPDH]); ALDOC/ALDOA/ALDOB; PGK1/103598499 [PGK]; PFKFB3; LDHAL6B group (LDHAL6B, LDHB, LDHA, 103586466 [LDH], 103604478 [LDH]); BCL2; CDKN1A/CDKN1B; ENO2/ENO3/ENO1
* Ascorbate -> EGLN2/EGLN3
* 2-Oxoglutarate -> EGLN2/EGLN3
* CYBB -> Superoxide
* Superoxide -> PLCG1/PLCG2
* PLCG1/PLCG2 -> Diacylglycerol; D-myo-Inositol 1,4,5-trisphosphate
* Diacylglycerol -> PRKCA group (PRKCA, PRKCB, PRKCG, 103583388 [PRKCG])
* PRKCA group -> MTOR
* PRKCA group -| EGLN2/EGLN3
* Calcium cation -> CAMK2D group (CAMK2D, CAMK2A, CAMK2B, CAMK2G)
* CAMK2D group -> EP300/CREBBP
* PDK1 -| PDHA1 group (PDHA1, PDHB, 103597423 [PDHA], 103584267 [PDHB]) (phosphorylation)

## Genes
* 103586466: LOW QUALITY PROTEIN: L-lactate dehydrogenase B chain-like [K00016; EC 1.1.1.27]
* LDHAL6B (103588253): L-lactate dehydrogenase A-like 6B isoform X1 [K00016; EC 1.1.1.27]
* LDHB (103597610): LOW QUALITY PROTEIN: L-lactate dehydrogenase B chain [K00016; EC 1.1.1.27]
* LDHA (103604473): L-lactate dehydrogenase A chain [K00016; EC 1.1.1.27]
* 103604478: L-lactate dehydrogenase C chain [K00016; EC 1.1.1.27]
* 103588845: glyceraldehyde-3-phosphate dehydrogenase-like [K00134; EC 1.2.1.12]
* 103591023: glyceraldehyde-3-phosphate dehydrogenase-like [K00134; EC 1.2.1.12]
* 103595668: glyceraldehyde-3-phosphate dehydrogenase [K00134; EC 1.2.1.12]
* GAPDH (103600555): LOW QUALITY PROTEIN: glyceraldehyde-3-phosphate dehydrogenase [K00134; EC 1.2.1.12]
* PDHA1 (103596387): pyruvate dehydrogenase E1 component subunit alpha, somatic form, mitochondrial [K00161; EC 1.2.4.1]
* 103597423: pyruvate dehydrogenase E1 component subunit alpha, testis-specific form, mitochondrial isoform X1 [K00161; EC 1.2.4.1]
* 103584267: pyruvate dehydrogenase E1 component subunit beta, mitochondrial [K00162; EC 1.2.4.1]
* PDHB (103593560): pyruvate dehydrogenase E1 component subunit beta, mitochondrial [K00162; EC 1.2.4.1]
* 103582640: heme oxygenase 1-like [K00510; EC 1.14.14.18]
* HMOX1 (103605520): heme oxygenase 1 [K00510; EC 1.14.14.18]
* HK3 (103593106): hexokinase-3 [K00844; EC 2.7.1.1]
* HK1 (103603194): hexokinase-1 [K00844; EC 2.7.1.1]
* HKDC1 (103603195): putative hexokinase HKDC1 [K00844; EC 2.7.1.1]
* HK2 (103606289): hexokinase-2 [K00844; EC 2.7.1.1]
* PFKL (103586420): 6-phosphofructokinase, liver type [K00850; EC 2.7.1.11]
* PFKP (103593933): 6-phosphofructokinase type C [K00850; EC 2.7.1.11]
* PFKM (103603390): 6-phosphofructokinase, muscle type [K00850; EC 2.7.1.11]
* PIK3CD (103586572): phosphatidylinositol 4,5-bisphosphate 3-kinase catalytic subunit delta isoform isoform X1 [K00922; EC 2.7.1.153]
* PIK3CA (103586784): phosphatidylinositol 4,5-bisphosphate 3-kinase catalytic subunit alpha isoform [K00922; EC 2.7.1.153]
* PIK3CB (103587883): phosphatidylinositol 4,5-bisphosphate 3-kinase catalytic subunit beta isoform [K00922; EC 2.7.1.153]
* 103598499: phosphoglycerate kinase 2 [K00927; EC 2.7.2.3]
* PGK1 (103600066): phosphoglycerate kinase 1 isoform X1 [K00927; EC 2.7.2.3]
* PFKFB3 (103608109): 6-phosphofructo-2-kinase/fructose-2, 6-bisphosphatase 3 isoform X1 [K01103; EC 2.7.1.105, 3.1.3.46]
* PLCG1 (103606318): 1-phosphatidylinositol 4,5-bisphosphate phosphodiesterase gamma-1 isoform X1 [K01116; EC 3.1.4.11]
* ALDOC (103598612): fructose-bisphosphate aldolase C [K01623; EC 4.1.2.13]
* ALDOA (103600318): fructose-bisphosphate aldolase A [K01623; EC 4.1.2.13]
* ALDOB (103608325): fructose-bisphosphate aldolase B [K01623; EC 4.1.2.13]
* ENO2 (103586401): gamma-enolase isoform X1 [K01689; EC 4.2.1.11]
* ENO3 (103588429): beta-enolase [K01689; EC 4.2.1.11]
* ENO1 (103591859): alpha-enolase [K01689; EC 4.2.1.11]
* BCL2 (103606686): apoptosis regulator Bcl-2 [K02161]
* NFKB1 (103597025): nuclear factor NF-kappa-B p105 subunit [K02580]
* PIK3R3 (103585463): LOW QUALITY PROTEIN: phosphatidylinositol 3-kinase regulatory subunit gamma [K02649]
* PIK3R2 (103593683): phosphatidylinositol 3-kinase regulatory subunit beta [K02649]
* PIK3R1 (103608454): phosphatidylinositol 3-kinase regulatory subunit alpha isoform X1 [K02649]
* PRKCA (103599847): protein kinase C alpha type [K02677; EC 2.7.11.13]
* RPS6 (103600490): 40S ribosomal protein S6 isoform X1 [K02991]
* 103610692: LOW QUALITY PROTEIN: 40S ribosomal protein S6-like [K02991]
* LTBR (103605117): tumor necrosis factor receptor superfamily member 3 [K03159]
* EIF4E2 (103595902): translation initiation factor 4E [K03259]
* EIF4E1B (103600635): translation initiation factor 4E [K03259]
* EIF4E (103606792): translation initiation factor 4E [K03259]
* RBX1 (103585666): E3 ubiquitin-protein ligase RBX1 [K03868; EC 2.3.2.32]
* CUL2 (103604482): cullin-2 [K03870]
* VHL (103607322): von Hippel-Lindau disease tumor suppressor [K03871]
* 103587032: transcription elongation factor B polypeptide 1-like [K03872]
* ELOC (103595473): transcription elongation factor B polypeptide 1 [K03872]
* ELOB (103585383): transcription elongation factor B polypeptide 2 [K03873]
* SERPINE1 (103604901): plasminogen activator inhibitor 1 isoform X1 [K03982]
* EGF (103588497): pro-epidermal growth factor isoform X1 [K04357]
* EGFR (103595295): epidermal growth factor receptor [K04361; EC 2.7.10.1]
* 103604776: epidermal growth factor receptor-like [K04361; EC 2.7.10.1]
* MAP2K1 (103596129): dual specificity mitogen-activated protein kinase kinase 1 [K04368; EC 2.7.12.2]
* MAP2K2 (103600170): dual specificity mitogen-activated protein kinase kinase 2 isoform X1 [K04369; EC 2.7.12.2]
* MAPK1 (103592192): mitogen-activated protein kinase 1 [K04371; EC 2.7.11.24]
* MAPK3 (103600324): mitogen-activated protein kinase 3 [K04371; EC 2.7.11.24]
* MKNK1 (103585476): MAP kinase-interacting serine/threonine-protein kinase 1 isoform X1 [K04372; EC 2.7.11.1]
* MKNK2 (103604671): MAP kinase-interacting serine/threonine-protein kinase 2 [K04372; EC 2.7.11.1]
* AKT3 (103590279): RAC-gamma serine/threonine-protein kinase [K04456; EC 2.7.11.1]
* AKT1 (103596384): RAC-alpha serine/threonine-protein kinase [K04456; EC 2.7.11.1]
* AKT2 (103598325): RAC-beta serine/threonine-protein kinase isoform X1 [K04456; EC 2.7.11.1]
* 103605698: RAC-gamma serine/threonine-protein kinase-like [K04456; EC 2.7.11.1]
* EP300 (103591893): histone acetyltransferase p300 [K04498; EC 2.3.1.48]
* CREBBP (103595030): CREB-binding protein isoform X1 [K04498; EC 2.3.1.48]
* CAMK2D (103583890): calcium/calmodulin-dependent protein kinase type II subunit delta isoform X1 [K04515; EC 2.7.11.17]
* CAMK2A (103585039): calcium/calmodulin-dependent protein kinase type II subunit alpha [K04515; EC 2.7.11.17]
* CAMK2B (103592962): calcium/calmodulin-dependent protein kinase type II subunit beta isoform X1 [K04515; EC 2.7.11.17]
* CAMK2G (103595135): calcium/calmodulin-dependent protein kinase type II subunit gamma [K04515; EC 2.7.11.17]
* 103604564: insulin receptor [K04527; EC 2.7.10.1]
* 103605815: interferon gamma [K04687]
* 103609732: interferon gamma [K04687]
* RPS6KB2 (103589982): ribosomal protein S6 kinase beta-2 isoform X1 [K04688; EC 2.7.11.1]
* RPS6KB1 (103595380): ribosomal protein S6 kinase beta-1 isoform X1 [K04688; EC 2.7.11.1]
* 103595356: signal transducer and activator of transcription 3 [K04692]
* RELA (103595334): transcription factor p65 [K04735]
* IL6R (103608410): interleukin-6 receptor subunit alpha [K05055]
* ERBB2 (103605206): receptor tyrosine-protein kinase erbB-2 [K05083; EC 2.7.10.1]
* IGF1R (103595208): insulin-like growth factor 1 receptor isoform X1 [K05087; EC 2.7.10.1]
* FLT1 (103596721): vascular endothelial growth factor receptor 1 [K05096; EC 2.7.10.1]
* TEK (103588261): angiopoietin-1 receptor [K05121; EC 2.7.10.1]
* IFNGR1 (103591435): interferon gamma receptor 1 [K05132]
* IFNGR2 (103585995): interferon gamma receptor 2 [K05133]
* IL6 (103585928): interleukin-6 [K05405]
* EPO (103596935): erythropoietin isoform X1 [K05437]
* VEGFA (103585760): LOW QUALITY PROTEIN: vascular endothelial growth factor A [K05448]
* IGF1 (103601524): insulin-like growth factor I isoform X1 [K05459]
* ANGPT1 (103588087): angiopoietin-1 isoform X1 [K05465]
* ANGPT2 (103589952): angiopoietin-2 isoform X1 [K05466]
* 103611005: angiopoietin 4 [K05467]
* PLCG2 (103591521): 1-phosphatidylinositol 4,5-bisphosphate phosphodiesterase gamma-2 [K05859; EC 3.1.4.11]
* TFRC (103603665): transferrin receptor protein 1 [K06503]
* CDKN1B (103592695): cyclin-dependent kinase inhibitor 1B [K06624]
* CDKN1A (103607313): cyclin-dependent kinase inhibitor 1 [K06625]
* MTOR (103601062): serine/threonine-protein kinase mTOR isoform X1 [K07203; EC 2.7.11.1]
* EIF4EBP1 (103606198): eukaryotic translation initiation factor 4E-binding protein 1 [K07205]
* SLC2A1 (103590819): solute carrier family 2, facilitated glucose transporter member 1 [K07299]
* HIF1A (103585213): hypoxia-inducible factor 1-alpha [K08268]
* EPAS1 (103596730): endothelial PAS domain-containing protein 1 [K09095]
* ARNT (103600278): aryl hydrocarbon receptor nuclear translocator isoform X1 [K09097]
* EGLN2 (103603543): egl nine homolog 2 isoform X1 [K09592; EC 1.14.11.29]
* EGLN3 (103607201): egl nine homolog 3 [K09592; EC 1.14.11.29]
* TLR4 (103602848): toll-like receptor 4 isoform X1 [K10160]
* PDK1 (103603821): [Pyruvate dehydrogenase (acetyl-transferring)] kinase isozyme 1, mitochondrial [K12077; EC 2.7.11.2]
* NPPA (103605175): natriuretic peptide A [K12334]
* NOS2 (103604568): LOW QUALITY PROTEIN: nitric oxide synthase, inducible [K13241; EC 1.14.13.39]
* NOS3 (103585106): nitric oxide synthase, endothelial isoform X1 [K13242; EC 1.14.13.39]
* 103597300: LOW QUALITY PROTEIN: inhibitor of carbonic anhydrase-like [K14736]
* 103597302: serotransferrin-like [K14736]
* EDN1 (103608229): endothelin-1 [K16366]
* TIMP1 (103594182): metalloproteinase inhibitor 1 [K16451]
* PRKCB (103592574): protein kinase C beta type isoform X1 [K19662; EC 2.7.11.13]
* 103583388: protein kinase C gamma type [K19663; EC 2.7.11.13]
* PRKCG (103599669): protein kinase C gamma type [K19663; EC 2.7.11.13]
* CYBB (103593579): cytochrome b-245 heavy chain [K21421; EC 1.-.-.-]
